Organism: Coffea canephora
Source: MapMan bin assignment (PLAZA 5.0)

Genes assigned to this bin (3):
- Cc02_g12400
- Cc05_g06280
- Cc05_g06290

MapMan bin: Cellular respiration > oxidative phosphorylation > alternative NAD(P)H dehydrogenase activities > type-II NAD(P)H dehydrogenase activities > NAD(P)H dehydrogenase (NDB)
Identifier: 2.4.2.1.2
Parent bin: Cellular respiration > oxidative phosphorylation > alternative NAD(P)H dehydrogenase activities > type-II NAD(P)H dehydrogenase activities
